XMP biosynthesis via de novo pathway in Marinilactibacillus piezotolerans

Class: Purine metabolism. Proteins placed by automatic annotation (unreviewed entries).

Sub-pathway: XMP from IMP
Step 1 of 1: IMP dehydrogenase (EC 1.1.1.205). Genes: guaB (SAMN04488569_102123, A0A1I3YE04)
  IMP + NAD(+) + H2O = XMP + NADH + H(+) [RHEA:11708]
